# OBART01G25240 targets (part 3 of 8)

Organism: Oryza barthii
Source: PlantRegMap
Method: promoter scan with the factor's binding motif, no further support

Genes with the motif in their promoter, continued:
OBART02G38360, OBART02G38370, OBART02G38380, OBART02G38410, OBART02G38430, OBART02G38450, OBART02G38470, OBART02G38480, OBART02G38490, OBART02G38500, OBART03G00010, OBART03G00050, OBART03G00060, OBART03G00100, OBART03G00120, OBART03G00130, OBART03G00150, OBART03G00160, OBART03G00190, OBART03G00200, OBART03G00220, OBART03G00230, OBART03G00270, OBART03G00300, OBART03G00370,
OBART03G00380, OBART03G00410, OBART03G00420, OBART03G00440, OBART03G00550, OBART03G00570, OBART03G00580, OBART03G00600, OBART03G00610, OBART03G00620, OBART03G00650, OBART03G00660, OBART03G00670, OBART03G00680, OBART03G00720, OBART03G00730, OBART03G00740, OBART03G00750, OBART03G00770, OBART03G00780, OBART03G00820, OBART03G00840, OBART03G00860, OBART03G00870, OBART03G00890,
OBART03G00910, OBART03G00930, OBART03G00950, OBART03G00960, OBART03G00980, OBART03G01000, OBART03G01010, OBART03G01020, OBART03G01030, OBART03G01050, OBART03G01060, OBART03G01070, OBART03G01080, OBART03G01110, OBART03G01150, OBART03G01170, OBART03G01180, OBART03G01190, OBART03G01200, OBART03G01250, OBART03G01260, OBART03G01280, OBART03G01290, OBART03G01340, OBART03G01350,
OBART03G01410, OBART03G01420, OBART03G01450, OBART03G01460, OBART03G01470, OBART03G01480, OBART03G01510, OBART03G01520, OBART03G01540, OBART03G01550, OBART03G01570, OBART03G01610, OBART03G01630, OBART03G01640, OBART03G01650, OBART03G01710, OBART03G01720, OBART03G01740, OBART03G01800, OBART03G01810, OBART03G01820, OBART03G01850, OBART03G01900, OBART03G01950, OBART03G01960,
OBART03G01970, OBART03G01980, OBART03G02030, OBART03G02040, OBART03G02050, OBART03G02060, OBART03G02080, OBART03G02110, OBART03G02150, OBART03G02160, OBART03G02170, OBART03G02200, OBART03G02210, OBART03G02230, OBART03G02250, OBART03G02280, OBART03G02330, OBART03G02360, OBART03G02420, OBART03G02500, OBART03G02510, OBART03G02520, OBART03G02580, OBART03G02620, OBART03G02650,
OBART03G02660, OBART03G02680, OBART03G02710, OBART03G02720, OBART03G02730, OBART03G02810, OBART03G02820, OBART03G02830, OBART03G02840, OBART03G02850, OBART03G02860, OBART03G02870, OBART03G02880, OBART03G02900, OBART03G02910, OBART03G02920, OBART03G02930, OBART03G02950, OBART03G02970, OBART03G03080, OBART03G03090, OBART03G03110, OBART03G03150, OBART03G03210, OBART03G03220,
OBART03G03230, OBART03G03240, OBART03G03250, OBART03G03270, OBART03G03330, OBART03G03340, OBART03G03370, OBART03G03400, OBART03G03410, OBART03G03430, OBART03G03500, OBART03G03550, OBART03G03560, OBART03G03570, OBART03G03640, OBART03G03650, OBART03G03660, OBART03G03750, OBART03G03770, OBART03G03800, OBART03G03810, OBART03G03850, OBART03G03870, OBART03G03900, OBART03G03910,
OBART03G03970, OBART03G03990, OBART03G04010, OBART03G04030, OBART03G04040, OBART03G04050, OBART03G04090, OBART03G04100, OBART03G04120, OBART03G04150, OBART03G04170, OBART03G04190, OBART03G04240, OBART03G04260, OBART03G04270, OBART03G04280, OBART03G04290, OBART03G04330, OBART03G04340, OBART03G04350, OBART03G04360, OBART03G04380, OBART03G04400, OBART03G04410, OBART03G04420,
OBART03G04440, OBART03G04450, OBART03G04500, OBART03G04560, OBART03G04570, OBART03G04590, OBART03G04600, OBART03G04620, OBART03G04750, OBART03G04760, OBART03G04770, OBART03G04790, OBART03G04800, OBART03G04840, OBART03G04860, OBART03G04870, OBART03G04880, OBART03G04890, OBART03G04900, OBART03G04920, OBART03G04930, OBART03G05030, OBART03G05050, OBART03G05060, OBART03G05070,
OBART03G05090, OBART03G05110, OBART03G05140, OBART03G05170, OBART03G05180, OBART03G05190, OBART03G05200, OBART03G05220, OBART03G05240, OBART03G05250, OBART03G05270, OBART03G05280, OBART03G05290, OBART03G05320, OBART03G05390, OBART03G05400, OBART03G05440, OBART03G05450, OBART03G05460, OBART03G05470, OBART03G05480, OBART03G05500, OBART03G05520, OBART03G05530, OBART03G05540,
OBART03G05570, OBART03G05580, OBART03G05590, OBART03G05600, OBART03G05610, OBART03G05630, OBART03G05640, OBART03G05700, OBART03G05710, OBART03G05720, OBART03G05730, OBART03G05740, OBART03G05770, OBART03G05780, OBART03G05800, OBART03G05810, OBART03G05820, OBART03G05850, OBART03G05860, OBART03G05870, OBART03G05930, OBART03G05940, OBART03G05950, OBART03G05960, OBART03G05970,
OBART03G05980, OBART03G06010, OBART03G06030, OBART03G06040, OBART03G06080, OBART03G06090, OBART03G06210, OBART03G06220, OBART03G06230, OBART03G06240, OBART03G06260, OBART03G06280, OBART03G06300, OBART03G06320, OBART03G06340, OBART03G06350, OBART03G06360, OBART03G06390, OBART03G06420, OBART03G06480, OBART03G06530, OBART03G06580, OBART03G06610, OBART03G06620, OBART03G06670,
OBART03G06710, OBART03G06720, OBART03G06760, OBART03G06770, OBART03G06790, OBART03G06800, OBART03G06820, OBART03G06830, OBART03G06850, OBART03G06860, OBART03G06870, OBART03G06880, OBART03G06910, OBART03G06930, OBART03G06970, OBART03G06980, OBART03G06990, OBART03G07020, OBART03G07040, OBART03G07050, OBART03G07060, OBART03G07120, OBART03G07150, OBART03G07160, OBART03G07170,
OBART03G07210, OBART03G07220, OBART03G07230, OBART03G07240, OBART03G07260, OBART03G07290, OBART03G07300, OBART03G07320, OBART03G07330, OBART03G07340, OBART03G07350, OBART03G07360, OBART03G07370, OBART03G07410, OBART03G07420, OBART03G07430, OBART03G07440, OBART03G07450, OBART03G07460, OBART03G07530, OBART03G07540, OBART03G07570, OBART03G07600, OBART03G07610, OBART03G07620,
OBART03G07630, OBART03G07680, OBART03G07690, OBART03G07710, OBART03G07720, OBART03G07740, OBART03G07750, OBART03G07760, OBART03G07770, OBART03G07780, OBART03G07830, OBART03G07840, OBART03G07850, OBART03G07860, OBART03G07870, OBART03G07880, OBART03G07890, OBART03G07910, OBART03G07930, OBART03G07950, OBART03G07960, OBART03G07970, OBART03G07990, OBART03G08000, OBART03G08050,
OBART03G08060, OBART03G08070, OBART03G08080, OBART03G08110, OBART03G08130, OBART03G08170, OBART03G08190, OBART03G08230, OBART03G08260, OBART03G08280, OBART03G08290, OBART03G08300, OBART03G08320, OBART03G08330, OBART03G08360, OBART03G08370, OBART03G08380, OBART03G08390, OBART03G08400, OBART03G08410, OBART03G08450, OBART03G08500, OBART03G08510, OBART03G08550, OBART03G08580,
OBART03G08620, OBART03G08650, OBART03G08660, OBART03G08670, OBART03G08680, OBART03G08690, OBART03G08740, OBART03G08770, OBART03G08820, OBART03G08850, OBART03G08920, OBART03G08930, OBART03G08940, OBART03G08960, OBART03G08990, OBART03G09000, OBART03G09010, OBART03G09060, OBART03G09070, OBART03G09150, OBART03G09160, OBART03G09180, OBART03G09200, OBART03G09260, OBART03G09270,
OBART03G09280, OBART03G09320, OBART03G09340, OBART03G09370, OBART03G09450, OBART03G09460, OBART03G09480, OBART03G09490, OBART03G09540, OBART03G09570, OBART03G09610, OBART03G09630, OBART03G09660, OBART03G09680, OBART03G09720, OBART03G09760, OBART03G09780, OBART03G09790, OBART03G09810, OBART03G09830, OBART03G09870, OBART03G09890, OBART03G09920, OBART03G09930, OBART03G09960,
OBART03G10020, OBART03G10030, OBART03G10040, OBART03G10050, OBART03G10060, OBART03G10110, OBART03G10130, OBART03G10150, OBART03G10160, OBART03G10180, OBART03G10340, OBART03G10380, OBART03G10410, OBART03G10420, OBART03G10440, OBART03G10450, OBART03G10530, OBART03G10540, OBART03G10660, OBART03G10670, OBART03G10690, OBART03G10710, OBART03G10810, OBART03G10820, OBART03G10860,
OBART03G10870, OBART03G10880, OBART03G10890, OBART03G10900, OBART03G10910, OBART03G10920, OBART03G10960, OBART03G10980, OBART03G11010, OBART03G11020, OBART03G11060, OBART03G11070, OBART03G11080, OBART03G11090, OBART03G11100, OBART03G11130, OBART03G11180, OBART03G11200, OBART03G11220, OBART03G11230, OBART03G11240, OBART03G11300, OBART03G11310, OBART03G11320, OBART03G11350,
OBART03G11360, OBART03G11370, OBART03G11380, OBART03G11400, OBART03G11410, OBART03G11420, OBART03G11430, OBART03G11470, OBART03G11490, OBART03G11510, OBART03G11550, OBART03G11560, OBART03G11570, OBART03G11580, OBART03G11610, OBART03G11640, OBART03G11660, OBART03G11700, OBART03G11710, OBART03G11720, OBART03G11740, OBART03G11780, OBART03G11870, OBART03G11880, OBART03G11890,
OBART03G11920, OBART03G11940, OBART03G11970, OBART03G11980, OBART03G12010, OBART03G12050, OBART03G12060, OBART03G12070, OBART03G12110, OBART03G12120, OBART03G12150, OBART03G12160, OBART03G12240, OBART03G12270, OBART03G12300, OBART03G12320, OBART03G12330, OBART03G12340, OBART03G12370, OBART03G12380, OBART03G12400, OBART03G12410, OBART03G12420, OBART03G12460, OBART03G12510,
OBART03G12530, OBART03G12560, OBART03G12570, OBART03G12580, OBART03G12590, OBART03G12600, OBART03G12680, OBART03G12720, OBART03G12750, OBART03G12770, OBART03G12780, OBART03G12810, OBART03G12830, OBART03G12910, OBART03G12920, OBART03G12940, OBART03G12950, OBART03G12990, OBART03G13030, OBART03G13050, OBART03G13060, OBART03G13070, OBART03G13080, OBART03G13110, OBART03G13150,
OBART03G13180, OBART03G13210, OBART03G13220, OBART03G13260, OBART03G13270, OBART03G13280, OBART03G13290, OBART03G13310, OBART03G13360, OBART03G13370, OBART03G13410, OBART03G13420, OBART03G13440, OBART03G13450, OBART03G13480, OBART03G13540, OBART03G13560, OBART03G13580, OBART03G13590, OBART03G13600, OBART03G13620, OBART03G13630, OBART03G13670, OBART03G13690, OBART03G13710,
OBART03G13730, OBART03G13740, OBART03G13770, OBART03G13780, OBART03G13790, OBART03G13800, OBART03G13830, OBART03G13840, OBART03G13860, OBART03G13870, OBART03G13880, OBART03G13910, OBART03G13920, OBART03G13960, OBART03G13970, OBART03G14000, OBART03G14010, OBART03G14050, OBART03G14100, OBART03G14110, OBART03G14130, OBART03G14140, OBART03G14150, OBART03G14160, OBART03G14180,
OBART03G14190, OBART03G14220, OBART03G14240, OBART03G14250, OBART03G14260, OBART03G14270, OBART03G14280, OBART03G14300, OBART03G14310, OBART03G14330, OBART03G14350, OBART03G14360, OBART03G14470, OBART03G14490, OBART03G14500, OBART03G14520, OBART03G14540, OBART03G14550, OBART03G14570, OBART03G14590, OBART03G14600, OBART03G14660, OBART03G14670, OBART03G14680, OBART03G14690,
OBART03G14700, OBART03G14720, OBART03G14730, OBART03G14750, OBART03G14770, OBART03G14780, OBART03G14790, OBART03G14800, OBART03G14810, OBART03G14820, OBART03G14850, OBART03G14880, OBART03G14890, OBART03G14910, OBART03G14970, OBART03G15000, OBART03G15040, OBART03G15050, OBART03G15080, OBART03G15130, OBART03G15200, OBART03G15210, OBART03G15220, OBART03G15250, OBART03G15270,
OBART03G15300, OBART03G15310, OBART03G15320, OBART03G15330, OBART03G15360, OBART03G15480, OBART03G15500, OBART03G15510, OBART03G15530, OBART03G15570, OBART03G15640, OBART03G15650, OBART03G15660, OBART03G15710, OBART03G15740, OBART03G15780, OBART03G15800, OBART03G15820, OBART03G15880, OBART03G15890, OBART03G15910, OBART03G15920, OBART03G15940, OBART03G15950, OBART03G15970,
OBART03G15980, OBART03G15990, OBART03G16020, OBART03G16050, OBART03G16060, OBART03G16070, OBART03G16100, OBART03G16150, OBART03G16160, OBART03G16170, OBART03G16190, OBART03G16200, OBART03G16250, OBART03G16270, OBART03G16280, OBART03G16290, OBART03G16330, OBART03G16350, OBART03G16380, OBART03G16400, OBART03G16450, OBART03G16460, OBART03G16490, OBART03G16510, OBART03G16540,
OBART03G16550, OBART03G16570, OBART03G16580, OBART03G16590, OBART03G16600, OBART03G16610, OBART03G16620, OBART03G16640, OBART03G16660, OBART03G16680, OBART03G16720, OBART03G16760, OBART03G16770, OBART03G16780, OBART03G16840, OBART03G16850, OBART03G16860, OBART03G16910, OBART03G16940, OBART03G16960, OBART03G16980, OBART03G17000, OBART03G17010, OBART03G17020, OBART03G17030,
OBART03G17040, OBART03G17080, OBART03G17090, OBART03G17110, OBART03G17140, OBART03G17150, OBART03G17160, OBART03G17170, OBART03G17210, OBART03G17240, OBART03G17270, OBART03G17280, OBART03G17290, OBART03G17300, OBART03G17310, OBART03G17330, OBART03G17340, OBART03G17350, OBART03G17400, OBART03G17460, OBART03G17470, OBART03G17480, OBART03G17490, OBART03G17500, OBART03G17520,
OBART03G17530, OBART03G17540, OBART03G17560, OBART03G17590, OBART03G17610, OBART03G17630, OBART03G17650, OBART03G17660, OBART03G17670, OBART03G17760, OBART03G17770, OBART03G17780, OBART03G17790, OBART03G17820, OBART03G17830, OBART03G17840, OBART03G17860, OBART03G17870, OBART03G17890, OBART03G17910, OBART03G17920, OBART03G17930, OBART03G17940, OBART03G17950, OBART03G17960,
OBART03G17970, OBART03G18050, OBART03G18070, OBART03G18080, OBART03G18120, OBART03G18140, OBART03G18200, OBART03G18210, OBART03G18220, OBART03G18230, OBART03G18240, OBART03G18250, OBART03G18260, OBART03G18280, OBART03G18290, OBART03G18300, OBART03G18370, OBART03G18410, OBART03G18420, OBART03G18430, OBART03G18440, OBART03G18450, OBART03G18470, OBART03G18490, OBART03G18500,
OBART03G18510, OBART03G18520, OBART03G18540, OBART03G18550, OBART03G18600, OBART03G18620, OBART03G18630, OBART03G18670, OBART03G18680, OBART03G18690, OBART03G18710, OBART03G18730, OBART03G18740, OBART03G18750, OBART03G18770, OBART03G18880, OBART03G18920, OBART03G18960, OBART03G19010, OBART03G19030, OBART03G19040, OBART03G19050, OBART03G19060, OBART03G19070, OBART03G19130,
OBART03G19140, OBART03G19150, OBART03G19170, OBART03G19180, OBART03G19190, OBART03G19210, OBART03G19220, OBART03G19240, OBART03G19250, OBART03G19270, OBART03G19300, OBART03G19320, OBART03G19330, OBART03G19370, OBART03G19380, OBART03G19400, OBART03G19410, OBART03G19420, OBART03G19430, OBART03G19440, OBART03G19450, OBART03G19460, OBART03G19470, OBART03G19480, OBART03G19490,
OBART03G19500, OBART03G19510, OBART03G19520, OBART03G19530, OBART03G19540, OBART03G19570, OBART03G19580, OBART03G19640, OBART03G19660, OBART03G19670, OBART03G19710, OBART03G19770, OBART03G19780, OBART03G19810, OBART03G19840, OBART03G19850, OBART03G19910, OBART03G19920, OBART03G19950, OBART03G19960, OBART03G19970, OBART03G19980, OBART03G20000, OBART03G20010, OBART03G20030,
OBART03G20040, OBART03G20080, OBART03G20090, OBART03G20120, OBART03G20170, OBART03G20270, OBART03G20320, OBART03G20330, OBART03G20370, OBART03G20410, OBART03G20440, OBART03G20450, OBART03G20470, OBART03G20490, OBART03G20550, OBART03G20580, OBART03G20600, OBART03G20620, OBART03G20690, OBART03G20710, OBART03G20740, OBART03G20760, OBART03G20780, OBART03G20800, OBART03G20880,
OBART03G20900, OBART03G20940, OBART03G20950, OBART03G20960, OBART03G20980, OBART03G21000, OBART03G21020, OBART03G21050, OBART03G21100, OBART03G21110, OBART03G21130, OBART03G21140, OBART03G21150, OBART03G21160, OBART03G21170, OBART03G21200, OBART03G21210, OBART03G21220, OBART03G21230, OBART03G21240, OBART03G21310, OBART03G21350, OBART03G21370, OBART03G21410, OBART03G21420,
OBART03G21430, OBART03G21440, OBART03G21520, OBART03G21530, OBART03G21560, OBART03G21600, OBART03G21610, OBART03G21620, OBART03G21630, OBART03G21640, OBART03G21650, OBART03G21660, OBART03G21670, OBART03G21680, OBART03G21690, OBART03G21700, OBART03G21710, OBART03G21720, OBART03G21750, OBART03G21780, OBART03G21900, OBART03G21940, OBART03G21960, OBART03G21990, OBART03G22080,
OBART03G22090, OBART03G22100, OBART03G22200, OBART03G22210, OBART03G22260, OBART03G22280, OBART03G22310, OBART03G22390, OBART03G22400, OBART03G22430, OBART03G22490, OBART03G22500, OBART03G22520, OBART03G22540, OBART03G22580, OBART03G22600, OBART03G22610, OBART03G22630, OBART03G22660, OBART03G22670, OBART03G22750, OBART03G22760, OBART03G22780, OBART03G22790, OBART03G22810,
OBART03G22830, OBART03G22860, OBART03G22890, OBART03G22910, OBART03G22920, OBART03G22960, OBART03G22970, OBART03G22980, OBART03G22990, OBART03G23040, OBART03G23060, OBART03G23070, OBART03G23090, OBART03G23140, OBART03G23170, OBART03G23240, OBART03G23270, OBART03G23280, OBART03G23300, OBART03G23330, OBART03G23340, OBART03G23400, OBART03G23410, OBART03G23470, OBART03G23480,
OBART03G23500, OBART03G23530, OBART03G23580, OBART03G23590, OBART03G23620, OBART03G23650, OBART03G23660, OBART03G23670, OBART03G23690, OBART03G23710, OBART03G23770, OBART03G23830, OBART03G23860, OBART03G23880, OBART03G23900, OBART03G23940, OBART03G23950, OBART03G23960, OBART03G23970, OBART03G23980, OBART03G23990, OBART03G24040, OBART03G24060, OBART03G24070, OBART03G24090,
OBART03G24100, OBART03G24120, OBART03G24130, OBART03G24140, OBART03G24180, OBART03G24210, OBART03G24250, OBART03G24310, OBART03G24340, OBART03G24350, OBART03G24390, OBART03G24400, OBART03G24410, OBART03G24420, OBART03G24430, OBART03G24440, OBART03G24450, OBART03G24480, OBART03G24490, OBART03G24510, OBART03G24520, OBART03G24530, OBART03G24540, OBART03G24560, OBART03G24570,
OBART03G24580, OBART03G24590, OBART03G24600, OBART03G24620, OBART03G24630, OBART03G24670, OBART03G24700, OBART03G24730, OBART03G24740, OBART03G24760, OBART03G24800, OBART03G24810, OBART03G24850, OBART03G24870, OBART03G24890, OBART03G24930, OBART03G24940, OBART03G24980, OBART03G25050, OBART03G25070, OBART03G25080, OBART03G25120, OBART03G25130, OBART03G25140, OBART03G25160,
OBART03G25180, OBART03G25220, OBART03G25230, OBART03G25250, OBART03G25260, OBART03G25270, OBART03G25290, OBART03G25310, OBART03G25330, OBART03G25340, OBART03G25350, OBART03G25420, OBART03G25460, OBART03G25490, OBART03G25530, OBART03G25570, OBART03G25620, OBART03G25630, OBART03G25650, OBART03G25700, OBART03G25720, OBART03G25740, OBART03G25750, OBART03G25760, OBART03G25780,
OBART03G25830, OBART03G25850, OBART03G25880, OBART03G25890, OBART03G25910, OBART03G25970, OBART03G25990, OBART03G26000, OBART03G26030, OBART03G26040, OBART03G26050, OBART03G26070, OBART03G26120, OBART03G26150, OBART03G26180, OBART03G26200, OBART03G26210, OBART03G26220, OBART03G26240, OBART03G26270, OBART03G26300, OBART03G26310, OBART03G26370, OBART03G26390, OBART03G26400,
OBART03G26410, OBART03G26460, OBART03G26470, OBART03G26500, OBART03G26510, OBART03G26530, OBART03G26540, OBART03G26560, OBART03G26580, OBART03G26590, OBART03G26600, OBART03G26640, OBART03G26660, OBART03G26670, OBART03G26700, OBART03G26740, OBART03G26760, OBART03G26780, OBART03G26810, OBART03G26820, OBART03G26830, OBART03G26850, OBART03G26860, OBART03G26870, OBART03G26910,
OBART03G26920, OBART03G26940, OBART03G26960, OBART03G26970, OBART03G26990, OBART03G27000, OBART03G27020, OBART03G27030, OBART03G27040, OBART03G27050, OBART03G27070, OBART03G27150, OBART03G27180, OBART03G27190, OBART03G27200, OBART03G27210, OBART03G27230, OBART03G27240, OBART03G27250, OBART03G27300, OBART03G27320, OBART03G27350, OBART03G27380, OBART03G27410, OBART03G27420,
OBART03G27460, OBART03G27470, OBART03G27490, OBART03G27500, OBART03G27510, OBART03G27530, OBART03G27540, OBART03G27550, OBART03G27560, OBART03G27580, OBART03G27610, OBART03G27640, OBART03G27660, OBART03G27670, OBART03G27690, OBART03G27700, OBART03G27720, OBART03G27750, OBART03G27760, OBART03G27780, OBART03G27820, OBART03G27850, OBART03G27860, OBART03G27870, OBART03G27880,
OBART03G27910, OBART03G27920, OBART03G27950, OBART03G27980, OBART03G27990, OBART03G28000, OBART03G28010, OBART03G28040, OBART03G28050, OBART03G28060, OBART03G28080, OBART03G28090, OBART03G28100, OBART03G28130, OBART03G28140, OBART03G28160, OBART03G28190, OBART03G28220, OBART03G28260, OBART03G28270, OBART03G28280, OBART03G28290, OBART03G28320, OBART03G28330, OBART03G28380,
OBART03G28390, OBART03G28400, OBART03G28440, OBART03G28450, OBART03G28460, OBART03G28470, OBART03G28480, OBART03G28570, OBART03G28580, OBART03G28600, OBART03G28620, OBART03G28640, OBART03G28650, OBART03G28660, OBART03G28710, OBART03G28720, OBART03G28760, OBART03G28790, OBART03G28830, OBART03G28860, OBART03G28870, OBART03G28880, OBART03G28890, OBART03G28900, OBART03G28940,
OBART03G28970, OBART03G28980, OBART03G28990, OBART03G29000, OBART03G29010, OBART03G29030, OBART03G29040, OBART03G29080, OBART03G29090, OBART03G29100, OBART03G29110, OBART03G29140, OBART03G29210, OBART03G29260, OBART03G29270, OBART03G29280, OBART03G29320, OBART03G29330, OBART03G29360, OBART03G29370, OBART03G29450, OBART03G29460, OBART03G29510, OBART03G29550, OBART03G29570,
OBART03G29600, OBART03G29620, OBART03G29680, OBART03G29690, OBART03G29700, OBART03G29710, OBART03G29720, OBART03G29730, OBART03G29750, OBART03G29760, OBART03G29790, OBART03G29800, OBART03G29830, OBART03G29860, OBART03G29870, OBART03G29900, OBART03G29920, OBART03G29940, OBART03G29970, OBART03G29980, OBART03G30030, OBART03G30040, OBART03G30060, OBART03G30080, OBART03G30100,
OBART03G30110, OBART03G30160, OBART03G30170, OBART03G30200, OBART03G30210, OBART03G30220, OBART03G30290, OBART03G30300, OBART03G30320, OBART03G30350, OBART03G30380, OBART03G30410, OBART03G30420, OBART03G30430, OBART03G30470, OBART03G30490, OBART03G30500, OBART03G30510, OBART03G30520, OBART03G30540, OBART03G30560, OBART03G30570, OBART03G30590, OBART03G30620, OBART03G30670,
OBART03G30690, OBART03G30710, OBART03G30740, OBART03G30760, OBART03G30780, OBART03G30790, OBART03G30810, OBART03G30820, OBART03G30850, OBART03G30890, OBART03G30920, OBART03G30930, OBART03G30940, OBART03G30980, OBART03G30990, OBART03G31010, OBART03G31030, OBART03G31090, OBART03G31100, OBART03G31120, OBART03G31130, OBART03G31190, OBART03G31210, OBART03G31230, OBART03G31270,
OBART03G31290, OBART03G31300, OBART03G31310, OBART03G31330, OBART03G31340, OBART03G31370, OBART03G31380, OBART03G31410, OBART03G31430, OBART03G31440, OBART03G31460, OBART03G31490, OBART03G31560, OBART03G31600, OBART03G31640, OBART03G31650, OBART03G31700, OBART03G31750, OBART03G31760, OBART03G31770, OBART03G31790, OBART03G31800, OBART03G31810, OBART03G31840, OBART03G31910,
OBART03G31920, OBART03G31930, OBART03G31960, OBART03G31970, OBART03G31980, OBART03G32020, OBART03G32040, OBART03G32050, OBART03G32080, OBART03G32100, OBART03G32120, OBART03G32140, OBART03G32170, OBART03G32210, OBART03G32220, OBART03G32290, OBART03G32300, OBART03G32320, OBART03G32330, OBART03G32360, OBART03G32370, OBART03G32450, OBART03G32470, OBART03G32480, OBART03G32500,
OBART03G32510, OBART03G32520, OBART03G32530, OBART03G32550, OBART03G32620, OBART03G32640, OBART03G32670, OBART03G32680, OBART03G32710, OBART03G32720, OBART03G32760, OBART03G32780, OBART03G32800, OBART03G32810, OBART03G32820, OBART03G32850, OBART03G32870, OBART03G32880, OBART03G32890, OBART03G32910, OBART03G32930, OBART03G33010, OBART03G33030, OBART03G33050, OBART03G33060,
OBART03G33080, OBART03G33170, OBART03G33190, OBART03G33210, OBART03G33220, OBART03G33230, OBART03G33250, OBART03G33260, OBART03G33310, OBART03G33330, OBART03G33340, OBART03G33360, OBART03G33370, OBART03G33390, OBART03G33410, OBART03G33420, OBART03G33460, OBART03G33480, OBART03G33490, OBART03G33500, OBART03G33510, OBART03G33520, OBART03G33530, OBART03G33540, OBART03G33560,
OBART03G33580, OBART03G33600, OBART03G33650, OBART03G33660, OBART03G33680, OBART03G33710, OBART03G33730, OBART03G33740, OBART03G33750, OBART03G33770, OBART03G33780, OBART03G33790, OBART03G33800, OBART03G33810, OBART03G33820, OBART03G33840, OBART03G33850, OBART03G33860, OBART03G33880, OBART03G33900, OBART03G33920, OBART03G33950, OBART03G33980, OBART03G33990, OBART03G34000,
OBART03G34010, OBART03G34030, OBART03G34050, OBART03G34080, OBART03G34100, OBART03G34140, OBART03G34150, OBART03G34170, OBART03G34210, OBART03G34230, OBART03G34290, OBART03G34300, OBART03G34310, OBART03G34320, OBART03G34330, OBART03G34340, OBART03G34370, OBART03G34380, OBART03G34410, OBART03G34440, OBART03G34450, OBART03G34460, OBART03G34470, OBART03G34510, OBART03G34520,
OBART03G34530, OBART03G34550, OBART03G34580, OBART03G34640, OBART03G34650, OBART03G34660, OBART03G34670, OBART03G34680, OBART03G34700, OBART03G34710, OBART03G34720, OBART03G34730, OBART03G34790, OBART03G34810, OBART03G34820, OBART03G34840, OBART03G34850, OBART03G34870, OBART03G34880, OBART03G34900, OBART03G34910, OBART03G34960, OBART03G34970, OBART03G34990, OBART03G35000,
OBART03G35010, OBART03G35020, OBART03G35030, OBART03G35040, OBART03G35050, OBART03G35080, OBART03G35130, OBART03G35150, OBART03G35180, OBART03G35200, OBART03G35210, OBART03G35260, OBART03G35270, OBART03G35280, OBART03G35290, OBART03G35310, OBART03G35320, OBART03G35350, OBART03G35360, OBART03G35390, OBART03G35400, OBART03G35410, OBART03G35420, OBART03G35440, OBART03G35450,
OBART03G35480, OBART03G35490, OBART03G35500, OBART03G35530, OBART03G35540, OBART03G35550, OBART03G35620, OBART03G35630, OBART03G35640, OBART03G35700, OBART03G35720, OBART03G35750, OBART03G35770, OBART03G35780, OBART03G35790, OBART03G35800, OBART03G35810, OBART03G35820, OBART03G35840, OBART03G35850, OBART03G35860, OBART03G35880, OBART03G35890, OBART03G35900, OBART03G35950,
OBART03G35980, OBART03G35990, OBART03G36000, OBART03G36010, OBART03G36070, OBART03G36080, OBART03G36090, OBART03G36110, OBART03G36130, OBART03G36150, OBART03G36160, OBART03G36220, OBART03G36230, OBART03G36250, OBART03G36260, OBART03G36270, OBART03G36290, OBART03G36330, OBART03G36360, OBART03G36370, OBART03G36380, OBART03G36390, OBART03G36430, OBART03G36440, OBART03G36450,
OBART03G36460, OBART03G36470, OBART03G36490, OBART03G36500, OBART03G36530, OBART03G36560, OBART03G36570, OBART03G36650, OBART03G36670, OBART03G36680, OBART03G36690, OBART03G36700, OBART03G36710, OBART03G36740, OBART03G36760, OBART03G36770, OBART03G36790, OBART03G36810, OBART03G36820, OBART03G36830, OBART03G36840, OBART03G36860, OBART03G36880, OBART03G36890, OBART03G36910,
OBART03G36950, OBART03G36970, OBART03G36990, OBART03G37000, OBART03G37020, OBART03G37030, OBART03G37060, OBART03G37070, OBART03G37120, OBART03G37130, OBART03G37160, OBART03G37180, OBART03G37190, OBART03G37210, OBART03G37230, OBART03G37240, OBART03G37250, OBART03G37270, OBART03G37280, OBART03G37290, OBART03G37320, OBART03G37340, OBART03G37370, OBART03G37390, OBART03G37450,
OBART03G37480, OBART03G37490, OBART03G37510, OBART03G37540, OBART03G37550, OBART03G37560, OBART03G37590, OBART03G37620, OBART03G37640, OBART03G37660, OBART03G37670, OBART03G37680, OBART03G37690, OBART03G37710, OBART03G37730, OBART03G37740, OBART03G37770, OBART03G37800, OBART03G37830, OBART03G37840, OBART03G37850, OBART03G37870, OBART03G37880, OBART03G37900, OBART03G37910,
OBART03G37920, OBART03G37930, OBART03G37940, OBART03G38000, OBART03G38020, OBART03G38030, OBART03G38040, OBART03G38070, OBART03G38130, OBART03G38150, OBART03G38160, OBART03G38200, OBART03G38230, OBART03G38240, OBART03G38250, OBART03G38280, OBART03G38300, OBART03G38320, OBART03G38340, OBART03G38350, OBART03G38360, OBART03G38380, OBART03G38400, OBART03G38450, OBART03G38460,
OBART03G38470, OBART03G38480, OBART03G38490, OBART03G38510, OBART03G38520, OBART03G38530, OBART03G38550, OBART03G38570, OBART03G38600, OBART03G38630, OBART03G38670, OBART03G38680, OBART03G38710, OBART03G38720, OBART03G38740, OBART03G38760, OBART03G38820, OBART03G38840, OBART03G38850, OBART03G38880, OBART03G38890, OBART03G38910, OBART03G38930, OBART03G38940, OBART03G38990,
OBART03G39020, OBART03G39040, OBART03G39070, OBART03G39090, OBART03G39100, OBART03G39110, OBART03G39120, OBART03G39140, OBART03G39160, OBART03G39180, OBART03G39200, OBART03G39210, OBART03G39230, OBART03G39240, OBART03G39270, OBART03G39280, OBART03G39300, OBART03G39310, OBART03G39320, OBART03G39330, OBART03G39340, OBART03G39370, OBART03G39410, OBART03G39460, OBART03G39470,
OBART03G39500, OBART03G39550, OBART03G39570, OBART03G39590, OBART03G39600, OBART03G39630, OBART03G39640, OBART03G39670, OBART03G39680, OBART03G39690, OBART03G39710, OBART03G39720, OBART03G39730, OBART03G39740, OBART03G39770, OBART03G39830, OBART03G39840, OBART03G39860, OBART03G39880, OBART03G39900, OBART03G39930, OBART03G39940, OBART03G39960, OBART03G39980, OBART03G40000,
OBART03G40030, OBART03G40060, OBART03G40090, OBART03G40110, OBART03G40130, OBART03G40140, OBART03G40150, OBART03G40160, OBART03G40180, OBART03G40190, OBART03G40200, OBART03G40220, OBART03G40230, OBART03G40240, OBART03G40250, OBART03G40270, OBART03G40310, OBART03G40330, OBART03G40350, OBART03G40360, OBART03G40370, OBART03G40380, OBART03G40390, OBART03G40410, OBART03G40420,
OBART03G40430, OBART03G40460, OBART03G40470, OBART03G40480, OBART03G40500, OBART03G40540, OBART03G40570, OBART03G40600, OBART03G40610, OBART03G40620, OBART03G40670, OBART03G40680, OBART03G40690, OBART03G40700, OBART03G40730, OBART03G40740, OBART03G40750, OBART03G40780, OBART03G40800, OBART03G40830, OBART03G40840, OBART03G40870, OBART03G40900, OBART03G40930, OBART03G40950,
OBART03G40960, OBART03G40980, OBART03G41020, OBART03G41050, OBART03G41100, OBART03G41110, OBART03G41120, OBART03G41130, OBART03G41140, OBART03G41150, OBART03G41170, OBART03G41190, OBART03G41200, OBART03G41210, OBART03G41230, OBART03G41250, OBART03G41260, OBART03G41280, OBART03G41290, OBART03G41310, OBART03G41350, OBART03G41360, OBART03G41380, OBART03G41390, OBART03G41410,
OBART03G41420, OBART03G41440, OBART03G41450, OBART03G41520, OBART03G41550, OBART03G41560, OBART03G41570, OBART03G41610, OBART03G41620, OBART03G41640, OBART03G41660, OBART03G41680, OBART03G41690, OBART03G41700, OBART03G41710, OBART03G41720, OBART03G41730, OBART03G41740, OBART03G41760, OBART03G41780, OBART03G41810, OBART03G41850, OBART03G41890, OBART03G41900, OBART04G00060,
OBART04G00080, OBART04G00130, OBART04G00140, OBART04G00150, OBART04G00160, OBART04G00170, OBART04G00180, OBART04G00200, OBART04G00230, OBART04G00250, OBART04G00260, OBART04G00290, OBART04G00300, OBART04G00310, OBART04G00420, OBART04G00430, OBART04G00470, OBART04G00490, OBART04G00520, OBART04G00530, OBART04G00540, OBART04G00550, OBART04G00600, OBART04G00630, OBART04G00660
